L-phenylalanine degradation in Paraphoma chrysanthemicola

Class: Amino-acid degradation. Proteins placed by automatic annotation (unreviewed entries).

Sub-pathway: acetoacetate and fumarate from L-phenylalanine
Step 6 of 6: fumarylacetoacetase (EC 3.7.1.2). Genes: FB567DRAFT_196716 (A0A8K0QVB8), FB567DRAFT_473367 (A0A8K0R1E7), FB567DRAFT_513667 (A0A8K0W505)
  4-fumarylacetoacetate + H2O = acetoacetate + fumarate + H(+) [RHEA:10244]

Not placed at a step:
Other members. Genes: FB567DRAFT_249292 (A0A8K0VS87), FB567DRAFT_302395 (A0A8K0W145), FB567DRAFT_512588 (A0A8K0W481), FB567DRAFT_42900 (A0A8K0W5G8)
